Pathway: Fanconi anemia pathway - Aphis gossypii (cotton aphid)
KEGG pathway ags03460
Organism: Aphis gossypii (cotton aphid) (Eukaryotes > Animals > Insects > other Insecta)
The steps and any description are KEGG's general ones. This genome's genes are matched to them by orthology.
Class: Genetic Information Processing > Replication and repair

The Fanconi anemia pathway is required for the efficient repair of damaged DNA, especially interstrand cross-links (ICLs). DNA ICL is directly recognized by FANCM and associated proteins, that recruit the FA core complex. The FA core complex monoubiquitinates FANCD2 and FANCI. The monoubiquitinated FANCD2/FANCI becomes an active form and interacts with a series of DNA repair proteins and facilitates downstream repair pathways. Fanconi anemia is caused by mutations in one of at least 13 FA genes and is characterized by congenital growth abnormalities, bone marrow failure and cancer predisposition.

Interactions and regulation (reference wiring, genes placed by orthology):
114119781 [ATR] phosphorylates 114131602 [FANCA] and 114125025 [FANCI].
The complex of Usp1 + 114131899 [WDR48] inhibits Fancl.
The complex of Fancl + 114131602 [FANCA] + 114129920 [UBE2T] + 114124670 [HES1] ubiquitinates 114125025 [FANCI] and Fancd2.
Fancd2 activates 114128643 [FAN1].
114128643 [FAN1] activates the complex of Mlh1 + Pms2.
The complex of 114124653 [BLM]/114126638 [BLM] + 114132333 [RMI1] + Top3beta/Top3alpha binds RPA2 group (RPA2, 114120034 [RFA1], 114120296 [RFA1], 114130481 [RPA3]).
114120346 [BRIP1] activates the complex of Mlh1 + Pms2.

Genes:
114119781: LOW QUALITY PROTEIN: serine/threonine-protein kinase ATR-like [K06640; EC 2.7.11.1]
114124670: transcription factor HES-1-A-like [K06054]
114131602: uncharacterized protein LOC114131602 isoform X2 [K10888]
Fancl (114122692): E3 ubiquitin-protein ligase FANCL [K10606; EC 2.3.2.27]
114131899: WD repeat-containing protein 48 [K15361]
Usp1 (114128377): ubiquitin carboxyl-terminal hydrolase 1 [K11832; EC 3.4.19.12]
114129920: ubiquitin-conjugating enzyme E2 T-like isoform X1 [K13960; EC 2.3.2.23]
114125025: Fanconi anemia group I protein homolog isoform X1 [K10895]
Fancd2 (114123283): Fanconi anemia group D2 protein [K10891]
114124949: DNA repair protein RAD51 homolog 3 [K10870]
spn-A (114127787): DNA repair protein RAD51 homolog A [K04482]
114120346: Fanconi anemia group J protein homolog isoform X1 [K15362; EC 5.6.2.3]
114128643: fanconi-associated nuclease 1-like [K15363; EC 3.1.21.-, 3.1.4.1]
Mlh1 (114121889): DNA mismatch repair protein Mlh1 [K08734]
Pms2 (114121602): mismatch repair endonuclease PMS2 [K10858]
Rev1 (114132844): DNA repair protein Rev1 [K03515; EC 2.7.7.-]
DNApol-zeta (114128621): DNA polymerase zeta catalytic subunit isoform X1 [K02350; EC 2.7.7.7]
114127011: DNA polymerase eta-like isoform X1 [K03509; EC 2.7.7.7]
114132333: recQ-mediated genome instability protein 1-like [K10990]
Top3beta (114123064): DNA topoisomerase 3-beta-1 [K03165; EC 5.6.2.1]
Top3alpha (114125806): DNA topoisomerase 3-alpha [K03165; EC 5.6.2.1]
114124653: recQ-like DNA helicase Blm isoform X2 [K10901; EC 5.6.2.4]
114126638: recQ-like DNA helicase Blm isoform X1 [K10901; EC 5.6.2.4]
114120034: replication protein A 70 kDa DNA-binding subunit-like [K07466]
114120296: LOW QUALITY PROTEIN: replication protein A 70 kDa DNA-binding subunit-like [K07466]
RPA2 (114120492): replication protein A 32 kDa subunit-B [K10739]
114130481: uncharacterized protein LOC114130481 [K10740]
mus81 (114131398): crossover junction endonuclease MUS81 [K08991; EC 3.1.22.-]
114127306: crossover junction endonuclease EME1-like [K10882; EC 3.1.22.-]
mei-9 (114129523): DNA repair endonuclease XPF [K10848; EC 3.1.-.-]
Ercc1 (114127945): DNA excision repair protein ERCC-1 [K10849]
slx1 (114131496): structure-specific endonuclease subunit slx1 [K15078; EC 3.6.1.-]
